A KEGG organism pathway
Organism: Streptomyces hawaiiensis (Prokaryotes > Bacteria > Actinomycetota > Streptomyces)
Derived from the reference map by orthology, which does not show that the pathway is active here.
Only part of this genome's gene assignments is listed here.

## Reaction sequence 1 (genes listed for only part of it)
Step 1: L-Glutamate => L-Glutamyl 5-phosphate. ATP + L-Glutamate <=> ADP + L-Glutamyl 5-phosphate (R00239, EC 2.7.2.11). Catalysed by glutamate 5-kinase: CEB94_13960.
Step 2: L-Glutamyl 5-phosphate => L-Glutamate 5-semialdehyde. Reaction R03313.
Step 3: L-Glutamate 5-semialdehyde <=> (S)-1-Pyrroline-5-carboxylate. L-Glutamate 5-semialdehyde <=> (S)-1-Pyrroline-5-carboxylate + H2O (R03314). Non-enzymatic.
Step 4: (S)-1-Pyrroline-5-carboxylate <=> L-Proline. L-Proline + NADP+ <=> (S)-1-Pyrroline-5-carboxylate + NADPH + H+ (R01251, EC 1.5.1.2). Catalysed by pyrroline-5-carboxylate reductase: proC (CEB94_23250).

## Reaction sequence 2 (genes listed for only part of it)
Step 1: Putrescine => N-Acetylputrescine. Reaction R01156.
Step 2: N-Acetylputrescine => N4-Acetylaminobutanal. N-Acetylputrescine + H2O + Oxygen <=> N4-Acetylaminobutanal + Ammonia + Hydrogen peroxide (R04025, EC 1.4.3.4). Catalysed by monoamine oxidase: CEB94_05210.
Step 3: N4-Acetylaminobutanal => 4-Acetamidobutanoate. N4-Acetylaminobutanal + NAD+ + H2O <=> 4-Acetamidobutanoate + NADH + H+ (R05050, EC 1.2.1.3). Catalysed by aldehyde dehydrogenase (NAD+): CEB94_03745, CEB94_04525, CEB94_08980, CEB94_12530, CEB94_22845, CEB94_25795, CEB94_39985.
Step 4: 4-Acetamidobutanoate => 4-Aminobutanoate. Reaction R01987.

## Further reactions
- L-Arginine => Agmatine. L-Arginine <=> Agmatine + CO2 (R00566, EC 4.1.1.19). Catalysed by arginine decarboxylase: CEB94_35370; arginine decarboxylase: CEB94_02290.
- (S)-1-Pyrroline-5-carboxylate <=> L-Proline. L-Proline + NAD+ <=> (S)-1-Pyrroline-5-carboxylate + NADH + H+ (R01248, EC 1.5.1.2). Catalysed by pyrroline-5-carboxylate reductase: proC.
- L-Glutamate 5-semialdehyde => L-Glutamate. L-Glutamate 5-semialdehyde + NADP+ + H2O <=> L-Glutamate + NADPH + H+ (R13148, EC 1.2.1.88). Catalysed by 1-pyrroline-5-carboxylate dehydrogenase: pruA (CEB94_28870).
- L-Arginine => L-Ornithine. L-Arginine + H2O <=> L-Ornithine + Urea (R00551, EC 3.5.3.1). Catalysed by arginase: CEB94_35455.
- 4-Aminobutyraldehyde => 4-Aminobutanoate. 4-Aminobutyraldehyde + NADP+ + H2O <=> 4-Aminobutanoate + NADPH + H+ (R01986, EC 1.2.1.3). Catalysed by aldehyde dehydrogenase (NAD+): CEB94_03745, CEB94_04525, CEB94_08980, CEB94_12530, CEB94_22845, CEB94_25795, CEB94_39985.
- 4-Aminobutyraldehyde => 4-Aminobutanoate. 4-Aminobutyraldehyde + NAD+ + H2O <=> 4-Aminobutanoate + NADH + H+ (R02549, EC 1.2.1.3). Catalysed by aldehyde dehydrogenase (NAD+): CEB94_03745, CEB94_04525, CEB94_08980, CEB94_12530, CEB94_22845, CEB94_25795, CEB94_39985.
- L-Glutamate 5-semialdehyde => L-Glutamate. L-Glutamate 5-semialdehyde + NAD+ + H2O <=> L-Glutamate + NADH + H+ (R00245, EC 1.2.1.88). Catalysed by 1-pyrroline-5-carboxylate dehydrogenase: pruA.
- (S)-1-Pyrroline-5-carboxylate => L-Glutamate. (S)-1-Pyrroline-5-carboxylate + NAD+ + 2 H2O <=> L-Glutamate + NADH + H+ (R00707, EC 1.2.1.88). Catalysed by 1-pyrroline-5-carboxylate dehydrogenase: pruA.
- L-1-Pyrroline-3-hydroxy-5-carboxylate => Hydroxyproline. Hydroxyproline + NAD+ <=> L-1-Pyrroline-3-hydroxy-5-carboxylate + NADH + H+ (R03291, EC 1.5.1.2). Catalysed by pyrroline-5-carboxylate reductase: proC.
- L-1-Pyrroline-3-hydroxy-5-carboxylate => Hydroxyproline. Hydroxyproline + NADP+ <=> L-1-Pyrroline-3-hydroxy-5-carboxylate + NADPH + H+ (R03293, EC 1.5.1.2). Catalysed by pyrroline-5-carboxylate reductase: proC.
- L-4-Hydroxyglutamate semialdehyde => L-erythro-4-Hydroxyglutamate. L-erythro-4-Hydroxyglutamate + NADH + H+ <=> L-4-Hydroxyglutamate semialdehyde + NAD+ + H2O (R05051, EC 1.2.1.88). Catalysed by 1-pyrroline-5-carboxylate dehydrogenase: pruA.
- L-1-Pyrroline-3-hydroxy-5-carboxylate => L-erythro-4-Hydroxyglutamate. L-1-Pyrroline-3-hydroxy-5-carboxylate + NAD+ + 2 H2O <=> L-erythro-4-Hydroxyglutamate + NADH + H+ (R04444, EC 1.2.1.88). Catalysed by 1-pyrroline-5-carboxylate dehydrogenase: pruA.
- L-1-Pyrroline-3-hydroxy-5-carboxylate => L-erythro-4-Hydroxyglutamate. L-1-Pyrroline-3-hydroxy-5-carboxylate + NADP+ + 2 H2O <=> L-erythro-4-Hydroxyglutamate + NADPH + H+ (R04445, EC 1.2.1.88). Catalysed by 1-pyrroline-5-carboxylate dehydrogenase: pruA.
- Peptide => L-Proline. Peptide + H2O <=> L-Proline + Peptide (R00135, EC 3.4.11.5). Catalysed by proline iminopeptidase: pip (CEB94_21300).

## Other genes on the map
- speB (CEB94_15195): guanidinobutyrase / D-arginase [K25365; EC 3.5.3.7, 3.5.3.10]

The pathway described above: Arginine and proline metabolism - Streptomyces hawaiiensis
KEGG pathway shaw00330
Class: Metabolism > Amino acid metabolism

## Modules complete in this genome
- Proline biosynthesis, glutamate => proline (M00015)
- Proline metabolism (M00972)
